3,4-dihydroxybenzoate biosynthesis in Exophiala oligosperma

Class: Aromatic compound metabolism. Proteins placed by automatic annotation (unreviewed entries).

Sub-pathway: 3,4-dihydroxybenzoate from 3-dehydroquinate
Step 1 of 2: 3-dehydroquinate dehydratase (EC 4.2.1.10). Genes: qutE (PV06_05976, A0A0D2AR62), qutE (PV06_01495, A0A0D2EM40)
  3-dehydroquinate = 3-dehydroshikimate + H2O [RHEA:21096]
